Aliivibrio_finisterrensis_MAG_01_testmultiplegenomes (TheMEMOLab/SalmonMicrobialGenomeAtlas_SMGA): Propanoate metabolism
Organism: Aliivibrio finisterrensis
4 reactions and 5 genes.
The model file names no subsystems; reactions are grouped by the subsystem or pathway that their identifiers have in BiGG, VMH, KEGG or MetaCyc, so a group may be only a fragment of its pathway.

- Coenzyme A + Propinol adenylate -> H+ + AMP + Propanoyl-CoA in the cytosol. Propionyladenylate CoA propionyltransferase (EC 6.2.1.1, 6.2.1.17), encoded by Aliivibrio_finisterrensis_MAG_01__testmultiplegenomes.RAST.CDS.757.
- Phosphate + Propanoyl-CoA <-> Coenzyme A + Propanoyl phosphate in the cytosol. propanoyl CoA phosphate propanoyltransferase (EC 2.3.1.-, 2.3.1.222, 2.3.1.8), encoded by Aliivibrio_finisterrensis_MAG_01__testmultiplegenomes.RAST.CDS.364.
- Coenzyme A + 2-Oxobutanoate <-> Formate + Propanoyl-CoA in the cytosol. propanoyl CoA formate C propanoyltransferase (EC 2.3.1.-, 2.3.1.54), encoded by Aliivibrio_finisterrensis_MAG_01__testmultiplegenomes.RAST.CDS.1351.
- Methylisocitrate <-> H2O + Cis-2-Methylaconitate in the cytosol. 2S 3R 3 Hydroxybutane 1 2 3 tricarboxylate hydro lyase (EC 4.2.1.99), encoded by Aliivibrio_finisterrensis_MAG_01__testmultiplegenomes.RAST.CDS.1086 or Aliivibrio_finisterrensis_MAG_01__testmultiplegenomes.RAST.CDS.1022.